# Solute transport > carrier-mediated transport > DMT superfamily > NST-TPT group > nucleotide sugar transporter (GONST1/2/3/4)

Organism: Cucumis sativus L.
Source: MapMan bin assignment (PLAZA 5.0)

Genes assigned to this bin (4):
CsaV3_7G021620, CsaV3_1G036080, CsaV3_2G002570, CsaV3_2G018320

Identifier: 24.2.1.1.4
Parent bin: Solute transport > carrier-mediated transport > DMT superfamily > NST-TPT group
